Pathway: Glycosphingolipid biosynthesis - lacto and neolacto series - Nematostella vectensis (starlet sea anemone)
KEGG pathway nve00601
Organism: Nematostella vectensis (starlet sea anemone) (Eukaryotes > Animals > other Eumetazoa > Cnidarians)
The steps and any description are KEGG's general ones. This genome's genes are matched to them by orthology.
Class: Metabolism > Glycan biosynthesis and metabolism

Reactions:
nLc6Cer => (Gal)3 (Glc)1 (GlcNAc)3 (Cer)1. UDP-N-acetyl-D-glucosamine + nLc6Cer <=> UDP + G00077 (R06189, EC 2.4.1.150). Catalysed by N-acetyllactosaminide beta-1,6-N-acetylglucosaminyltransferase: 5511223.
